Pathway: Autophagy - animal - Pieris napi (green-veined white)
KEGG pathway pnap04140
Organism: Pieris napi (green-veined white) (Eukaryotes > Animals > Insects > Lepidoptera)
Derived from the reference map by orthology, which does not show that the pathway is active here.
Class: Cellular Processes > Transport and catabolism

Interactions and regulation (reference wiring, genes placed by orthology):
- Key: -> activation, -| inhibition, => induced expression, =| repressed expression, --- binding, -+- dissociation, ..> indirect effect, -/- lost interaction, ... state change.
- 125048599 [INS] -> Ras85D/Ras64B/125048920 [MRAS] (indirect effect)
- Ras85D/Ras64B/125048920 [MRAS] -> Pdk1 (indirect effect)
- Pdk1 -> Akt (phosphorylation)
- Akt -| gig (phosphorylation)
- gig -| Rheb
- Rheb -> the complex of raptor + TOR1/mTor + Lst8
- the complex of raptor + TOR1/mTor + Lst8 -> S6k
- the complex of raptor + TOR1/mTor + Lst8 -| Atg1 (phosphorylation)
- Atg1 -> 125054312 [ATG2]; Atg6; 125056882 [AMBRA1] (phosphorylation)
- Atg1 -> Atg14
- 125054312 [ATG2] --- 125049999 [WIPI1_2]/125055114 [WDR45]/125051538 [WDR45]
- 125049999 [WIPI1_2]/125055114 [WDR45]/125051538 [WDR45] -> Atg16
- 125056882 [AMBRA1] -> Atg6 (phosphorylation)
- 125056882 [AMBRA1] -> 125059331 [TRAF6]
- 125059331 [TRAF6] -> Atg1 (ubiquitination)
- Atg6 -> 125059075 [NRBF2]; Pi3K59F
- 125059075 [NRBF2] -> Pi3K59F
- Pi3K59F -> 1-Phosphatidyl-D-myo-inositol (phosphorylation)
- Atg14 -> 125059075 [NRBF2]
- Atg14 --- Atg6
- Pi3K92E/Pi3K21B -> Phosphatidylinositol-3,4,5-trisphosphate (phosphorylation)
- Phosphatidylinositol-3,4,5-trisphosphate -> Pdk1
- Dsor1 -> rl (phosphorylation)
- rl -> gig (phosphorylation)
- mts -| Atg1 (dephosphorylation)
- Rab8/Rab39 --- GDP
- Rab8/Rab39 --- GTP
- BNIP3 -| Rheb
- the complex of RagA-B + RagC-D -> the complex of raptor + TOR1/mTor + Lst8
- Lst8 --- TOR1/mTor
- Lkb1 -> AMPKalpha (phosphorylation)
- AMPKalpha -> gig (phosphorylation)
- AMPKalpha -| raptor (phosphorylation)
- raptor --- TOR1/mTor
- 125063039 [CAMKK2] -> AMPKalpha (phosphorylation)
- Tak1 -> AMPKalpha (phosphorylation)
- Pka-C1 group (Pka-C1, 125061431 [PKA], 125061433 [PKA], 125061434 [PKA], 125050890 [PKA]) -| AMPKalpha; Atg1; Atg8/125053846 [MAP1LC] (phosphorylation)
- Itpr -| Atg6
- Tango5 -> Atg6
- Spt20 -> Atg9
- Ire1 -> bsk (indirect effect)
- PEK -> eIF2alpha (phosphorylation)
- 125058035 [HMGB1] -> Atg6
- Vps15 -> Pi3K59F
- 1-Phosphatidyl-1D-myo-inositol 3-phosphate -> 125049999 [WIPI1_2]/125055114 [WDR45]/125051538 [WDR45]
- Atg7 -> Atg12; Atg8/125053846 [MAP1LC]
- Atg12 --- Atg5
- Atg10 -> Atg12
- Atg16 --- the complex of Atg5 + Atg12
- 125056807 [RAB33B] -> Atg16
- the complex of Atg12 + Atg5 + Atg16 -> Atg3
- the complex of Atg12 + Atg5 + Atg16 -> Atg8/125053846 [MAP1LC] (indirect effect)
- Atg3 -> Atg8/125053846 [MAP1LC]
- Atg4b/Atg4a -> Atg8/125053846 [MAP1LC]
- Phosphatidylethanolamine --- Atg8/125053846 [MAP1LC]
- Atg8/125053846 [MAP1LC] --- bchs
- bchs --- RpL40/RpS27A/125050388 [UBB_C]
- Ykt6 --- Snap29
- Atg8/125053846 [MAP1LC] --- 125056214 [PLEKHM1]; Vps11 group (Vps11, Vps16A, dor, car, Vps39, lt); Bruce; Grasp65
- Vps11 group --- Rab7
- 125056214 [PLEKHM1] --- Rab7

Genes:
- 125048599: bombyxin B-1 homolog [K04526]
- Pi3K92E (125049398): phosphatidylinositol 4,5-bisphosphate 3-kinase catalytic subunit delta isoform [K00922; EC 2.7.1.153]
- Pi3K21B (125055262): phosphatidylinositol 3-kinase regulatory subunit gamma [K02649]
- Pdk1 (125048607): 3-phosphoinositide-dependent protein kinase 1 isoform X1 [K06276; EC 2.7.11.1]
- Akt (125060375): RAC serine/threonine-protein kinase [K04456; EC 2.7.11.1]
- Ras85D (125050236): GTPase HRas [K07827]
- 125048920: ras-related protein M-Ras-like isoform X1 [K07831]
- Ras64B (125053787): ras-like protein 2 [K07830]
- Dsor1 (125050204): dual specificity mitogen-activated protein kinase kinase dSOR1 [K04368; EC 2.7.12.2]
- rl (125054854): mitogen-activated protein kinase 1 [K04371; EC 2.7.11.24]
- gig (125057807): tuberin isoform X1 [K07207]
- BNIP3 (125061437): BCL2/adenovirus E1B 19 kDa protein-interacting protein 3 isoform X1 [K15464]
- Rheb (125055993): GTP-binding protein Rheb homolog [K07208]
- raptor (125057808): regulatory-associated protein of mTOR [K07204]
- TOR1 (125061009): serine/threonine-protein kinase mTOR-like [K07203; EC 2.7.11.1]
- mTor (125061010): serine/threonine-protein kinase mTOR isoform X1 [K07203; EC 2.7.11.1]
- Lst8 (125049136): target of rapamycin complex subunit lst8 [K08266]
- S6k (125053297): ribosomal protein S6 kinase beta-2 [K04688; EC 2.7.11.1]
- mts (125060622): serine/threonine-protein phosphatase 2A catalytic subunit beta isoform [K04382; EC 3.1.3.16]
- Atg1 (125048539): serine/threonine-protein kinase unc-51 isoform X1 [K08269; EC 2.7.11.1]
- 125054312: autophagy-related protein 2 homolog A isoform X1 [K17906]
- 125049999: WD repeat domain phosphoinositide-interacting protein 2 isoform X1 [K17908]
- 125055114: WD repeat domain phosphoinositide-interacting protein 3 [K22991]
- 125051538: WD repeat domain phosphoinositide-interacting protein 4-like isoform X1 [K22991]
- Atg9 (125062234): autophagy-related protein 9A [K17907]
- Spt20 (125061160): transcription factor SPT20 homolog isoform X1 [K21245]
- Rab8 (125054562): ras-related protein Rab-8A-like isoform X1 [K07901]
- Rab39 (125052160): ras-related protein Rab-39B [K07925]
- IKKepsilon (125049888): serine/threonine-protein kinase TBK1 [K05410; EC 2.7.11.10]
- Rab1 (125049597): ras-related protein Rab-1A [K07874]
- RagA-B (125061705): ras-related GTP-binding protein A [K16185]
- RagC-D (125063506): ras-related GTP-binding protein C [K16186]
- Lkb1 (125051350): serine/threonine-protein kinase par-4 isoform X1 [K07298; EC 2.7.11.1]
- AMPKalpha (125053656): 5'-AMP-activated protein kinase catalytic subunit alpha-2 [K07198; EC 2.7.11.31]
- Pka-C1 (125052544): cAMP-dependent protein kinase catalytic subunit 1 [K04345; EC 2.7.11.11]
- 125061431: cAMP-dependent protein kinase catalytic subunit alpha-like [K04345; EC 2.7.11.11]
- 125061433: cAMP-dependent protein kinase catalytic subunit alpha-like [K04345; EC 2.7.11.11]
- 125061434: cAMP-dependent protein kinase catalytic subunit beta-like [K04345; EC 2.7.11.11]
- 125050890: cAMP-dependent protein kinase catalytic subunit 1-like [K04345; EC 2.7.11.11]
- bsk (125060634): stress-activated protein kinase JNK isoform X1 [K04440; EC 2.7.11.24]
- Atg6 (125052496): beclin-1-like protein [K08334]
- 125059075: nuclear receptor-binding factor 2-like [K21246]
- Vps15 (125050719): phosphoinositide 3-kinase regulatory subunit 4 isoform X1 [K08333; EC 2.7.11.1]
- Pi3K59F (125050637): phosphatidylinositol 3-kinase catalytic subunit type 3 isoform X1 [K00914; EC 2.7.1.137]
- Atg14 (125051253): beclin 1-associated autophagy-related key regulator [K17889]
- 125056882: uncharacterized protein LOC125056882 isoform X1 [K17985]
- 125059331: TNF receptor-associated factor 6-A-like [K03175; EC 2.3.2.27]
- Tango5 (125057482): vacuole membrane protein 1 [K21248]
- 125063039: calcium/calmodulin-dependent protein kinase kinase 2 [K07359; EC 2.7.11.17]
- Tak1 (125063516): mitogen-activated protein kinase kinase kinase 7 [K04427; EC 2.7.11.25]
- Ire1 (125057010): serine/threonine-protein kinase/endoribonuclease IRE1 [K08852; EC 2.7.11.1, 3.1.26.-]
- Itpr (125057148): inositol 1,4,5-trisphosphate receptor isoform X1 [K04958]
- 125058035: high mobility group protein DSP1-like isoform X1 [K10802]
- PEK (125053734): eukaryotic translation initiation factor 2-alpha kinase isoform X1 [K08860; EC 2.7.11.1]
- eIF2alpha (125050427): eukaryotic translation initiation factor 2 subunit 1 [K03237]
- Atg12 (125049764): autophagy protein 12-like [K08336]
- Atg5 (125055845): autophagy protein 5 isoform X1 [K08339]
- Atg16 (125060131): autophagy-related protein 16 isoform X1 [K17890]
- Atg7 (125050216): ubiquitin-like modifier-activating enzyme ATG7 [K08337]
- Atg10 (125052402): ubiquitin-like-conjugating enzyme ATG10 [K17888]
- Atg3 (125055798): ubiquitin-like-conjugating enzyme ATG3 [K08343]
- 125056807: putative Ras-related protein Rab-33 [K07920]
- Atg8 (125049626): gamma-aminobutyric acid receptor-associated protein [K08341]
- 125053846: uncharacterized protein LOC125053846 isoform X1 [K10435]
- Atg4b (125062013): cysteine protease ATG4C [K08342; EC 3.4.22.-]
- Atg4a (125050981): cysteine protease ATG4B [K08342; EC 3.4.22.-]
- bchs (125050880): WD repeat and FYVE domain-containing protein 3 [K22262]
- RpL40 (125052470): ubiquitin-60S ribosomal protein L40 [K02927]
- RpS27A (125052184): ubiquitin-40S ribosomal protein S27a [K02977]
- 125050388: polyubiquitin-A [K08770]
- Snap29 (125054102): synaptosomal-associated protein 29 [K08509]
- Ykt6 (125051793): synaptobrevin homolog YKT6 [K08516]
- 125056214: uncharacterized protein LOC125056214 [K23282]
- Vps11 (125060864): vacuolar protein sorting-associated protein 11 homolog [K20179]
- Vps16A (125049824): vacuolar protein sorting-associated protein 16 homolog [K20180]
- dor (125051113): vacuolar protein sorting-associated protein 18 homolog isoform X1 [K20181]
- car (125053754): vacuolar protein sorting-associated protein 33A isoform X1 [K20182]
- Vps39 (125051715): vam6/Vps39-like protein [K20183]
- lt (125057809): vacuolar protein sorting-associated protein 41 homolog isoform X1 [K20184]
- Bruce (125054809): baculoviral IAP repeat-containing protein 6 isoform X1 [K10586; EC 2.3.2.23]
- Grasp65 (125053157): Golgi reassembly-stacking protein 2 [K26797]
- Rab7 (125056139): ras-related protein Rab-7a [K07897; EC 3.6.5.2]
- CatD (125052577): lysosomal aspartic protease [K01379; EC 3.4.23.5]
- Bcp (125052157): cathepsin L [K01365; EC 3.4.22.15]
- 125049400: cathepsin B-like [K01363; EC 3.4.22.1]
- 125049581: cathepsin B-like [K01363; EC 3.4.22.1]
